N-acetylneuraminate degradation in Lachnoanaerobaculum saburreum F0468

Class: Amino-sugar metabolism. Proteins placed by automatic annotation (unreviewed entries).

Sub-pathway: D-fructose 6-phosphate from N-acetylneuraminate
Step 3 of 5: N-acylglucosamine-6-phosphate 2-epimerase (EC 5.1.3.9). Genes: nanE (HMPREF9970_2932, I0RAE4)
  an N-acyl-D-glucosamine 6-phosphate = an N-acyl-D-mannosamine 6-phosphate [RHEA:23932]
Step 5 of 5: glucosamine-6-phosphate deaminase (EC 3.5.99.6). Genes: nagB (HMPREF9970_0654, I0RBN7)
  alpha-D-glucosamine 6-phosphate + H2O = beta-D-fructose 6-phosphate + NH4(+) [RHEA:12172]
